One subsystem of ecHumanGEM (ecModels, model), a genome-scale metabolic model of Homo sapiens: 1488 reactions and 71 genes (part 7 of 7).

1280. (reversible) (No7)
   2.0276e-07 prot_P09488 [cytosol] + pmet_HMR_2086_REV [peroxisome] => 4-hydroxyestrone-2-S-glutathione [peroxisome]
   Genes: GSTM1

1281. (reversible) (No8)
   2.0276e-07 prot_P46439 [cytosol] + pmet_HMR_2086_REV [peroxisome] => 4-hydroxyestrone-2-S-glutathione [peroxisome]
   Genes: GSTM5

1282. (reversible) (No9)
   2.0276e-07 prot_P21266 [cytosol] + pmet_HMR_2086_REV [peroxisome] => 4-hydroxyestrone-2-S-glutathione [peroxisome]
   Genes: GSTM3

1283. (reversible) (No10)
   2.0276e-07 prot_O14880 [cytosol] + pmet_HMR_2086_REV [peroxisome] => 4-hydroxyestrone-2-S-glutathione [peroxisome]
   Genes: MGST3

1284. (reversible) (No11)
   2.0276e-07 prot_P78417 [cytosol] + pmet_HMR_2086_REV [peroxisome] => 4-hydroxyestrone-2-S-glutathione [peroxisome]
   Genes: GSTO1

1285. (reversible) (No12)
   2.0276e-07 prot_O60760 [cytosol] + pmet_HMR_2086_REV [peroxisome] => 4-hydroxyestrone-2-S-glutathione [peroxisome]
   Genes: HPGDS

1286. (reversible) (No13)
   2.0276e-07 prot_Q03013 [cytosol] + pmet_HMR_2086_REV [peroxisome] => 4-hydroxyestrone-2-S-glutathione [peroxisome]
   Genes: GSTM4

1287. (reversible) (No14)
   2.0276e-07 prot_O15217 [cytosol] + pmet_HMR_2086_REV [peroxisome] => 4-hydroxyestrone-2-S-glutathione [peroxisome]
   Genes: GSTA4

1288. (reversible) (No15)
   2.0276e-07 prot_Q16772 [cytosol] + pmet_HMR_2086_REV [peroxisome] => 4-hydroxyestrone-2-S-glutathione [peroxisome]
   Genes: GSTA3

1289. (reversible) (No16)
   2.0276e-07 prot_Q7RTV2 [cytosol] + pmet_HMR_2086_REV [peroxisome] => 4-hydroxyestrone-2-S-glutathione [peroxisome]
   Genes: GSTA5

1290. (reversible) (No17)
   2.0276e-07 prot_Q9Y2Q3 [cytosol] + pmet_HMR_2086_REV [peroxisome] => 4-hydroxyestrone-2-S-glutathione [peroxisome]
   Genes: GSTK1

1291. (reversible) (No18)
   2.0276e-07 prot_P28161 [cytosol] + pmet_HMR_2086_REV [peroxisome] => 4-hydroxyestrone-2-S-glutathione [peroxisome]
   Genes: GSTM2

1292. (reversible) (No19)
   2.0276e-07 prot_P08263 [cytosol] + pmet_HMR_2086_REV [peroxisome] => 4-hydroxyestrone-2-S-glutathione [peroxisome]
   Genes: GSTA1

1293. (reversible) (No20)
   2.0276e-07 prot_P09210 [cytosol] + pmet_HMR_2086_REV [peroxisome] => 4-hydroxyestrone-2-S-glutathione [peroxisome]
   Genes: GSTA2

1294. (reversible) (No2)
   2.8935e-08 prot_Q9H4Y5 [cytosol] + pmet_HMR_2113_REV [peroxisome] => 17beta-estradiol-2,3-quinone [peroxisome] + GSH [peroxisome]
   Genes: GSTO2

1295. (reversible) (No3)
   2.8935e-08 prot_P09211 [cytosol] + pmet_HMR_2113_REV [peroxisome] => 17beta-estradiol-2,3-quinone [peroxisome] + GSH [peroxisome]
   Genes: GSTP1

1296. (reversible) (No4)
   2.8935e-08 prot_Q99735 [cytosol] + pmet_HMR_2113_REV [peroxisome] => 17beta-estradiol-2,3-quinone [peroxisome] + GSH [peroxisome]
   Genes: MGST2

1297. (reversible) (No5)
   2.8935e-08 prot_O43708 [cytosol] + pmet_HMR_2113_REV [peroxisome] => 17beta-estradiol-2,3-quinone [peroxisome] + GSH [peroxisome]
   Genes: GSTZ1

1298. (reversible) (No6)
   2.8935e-08 prot_P0CG30 [cytosol] + pmet_HMR_2113_REV [peroxisome] => 17beta-estradiol-2,3-quinone [peroxisome] + GSH [peroxisome]
   Genes: GSTT2B

1299. (reversible) (No7)
   2.8935e-08 prot_P09488 [cytosol] + pmet_HMR_2113_REV [peroxisome] => 17beta-estradiol-2,3-quinone [peroxisome] + GSH [peroxisome]
   Genes: GSTM1

1300. (reversible) (No8)
   2.8935e-08 prot_P46439 [cytosol] + pmet_HMR_2113_REV [peroxisome] => 17beta-estradiol-2,3-quinone [peroxisome] + GSH [peroxisome]
   Genes: GSTM5

1301. (reversible) (No9)
   2.8935e-08 prot_P21266 [cytosol] + pmet_HMR_2113_REV [peroxisome] => 17beta-estradiol-2,3-quinone [peroxisome] + GSH [peroxisome]
   Genes: GSTM3

1302. (reversible) (No10)
   2.8935e-08 prot_O14880 [cytosol] + pmet_HMR_2113_REV [peroxisome] => 17beta-estradiol-2,3-quinone [peroxisome] + GSH [peroxisome]
   Genes: MGST3

1303. (reversible) (No11)
   2.8935e-08 prot_P78417 [cytosol] + pmet_HMR_2113_REV [peroxisome] => 17beta-estradiol-2,3-quinone [peroxisome] + GSH [peroxisome]
   Genes: GSTO1

1304. (reversible) (No12)
   2.8935e-08 prot_O60760 [cytosol] + pmet_HMR_2113_REV [peroxisome] => 17beta-estradiol-2,3-quinone [peroxisome] + GSH [peroxisome]
   Genes: HPGDS

1305. (reversible) (No13)
   2.8935e-08 prot_Q03013 [cytosol] + pmet_HMR_2113_REV [peroxisome] => 17beta-estradiol-2,3-quinone [peroxisome] + GSH [peroxisome]
   Genes: GSTM4

1306. (reversible) (No14)
   2.8935e-08 prot_O15217 [cytosol] + pmet_HMR_2113_REV [peroxisome] => 17beta-estradiol-2,3-quinone [peroxisome] + GSH [peroxisome]
   Genes: GSTA4

1307. (reversible) (No15)
   2.8935e-08 prot_Q16772 [cytosol] + pmet_HMR_2113_REV [peroxisome] => 17beta-estradiol-2,3-quinone [peroxisome] + GSH [peroxisome]
   Genes: GSTA3

1308. (reversible) (No16)
   2.8935e-08 prot_Q7RTV2 [cytosol] + pmet_HMR_2113_REV [peroxisome] => 17beta-estradiol-2,3-quinone [peroxisome] + GSH [peroxisome]
   Genes: GSTA5

1309. (reversible) (No17)
   2.8935e-08 prot_Q9Y2Q3 [cytosol] + pmet_HMR_2113_REV [peroxisome] => 17beta-estradiol-2,3-quinone [peroxisome] + GSH [peroxisome]
   Genes: GSTK1

1310. (reversible) (No18)
   2.8935e-08 prot_P28161 [cytosol] + pmet_HMR_2113_REV [peroxisome] => 17beta-estradiol-2,3-quinone [peroxisome] + GSH [peroxisome]
   Genes: GSTM2

1311. (reversible) (No19)
   2.8935e-08 prot_P08263 [cytosol] + pmet_HMR_2113_REV [peroxisome] => 17beta-estradiol-2,3-quinone [peroxisome] + GSH [peroxisome]
   Genes: GSTA1

1312. (reversible) (No20)
   2.8935e-08 prot_P09210 [cytosol] + pmet_HMR_2113_REV [peroxisome] => 17beta-estradiol-2,3-quinone [peroxisome] + GSH [peroxisome]
   Genes: GSTA2

1313. (No2)
   2.0276e-07 prot_Q9H4Y5 [cytosol] + pmet_HMR_2113 [peroxisome] => 2-hydroxy-17beta-estradiol-1-S-glutathione [peroxisome]
   Genes: GSTO2

1314. (No3)
   2.0276e-07 prot_P09211 [cytosol] + pmet_HMR_2113 [peroxisome] => 2-hydroxy-17beta-estradiol-1-S-glutathione [peroxisome]
   Genes: GSTP1

1315. (No4)
   2.0276e-07 prot_Q99735 [cytosol] + pmet_HMR_2113 [peroxisome] => 2-hydroxy-17beta-estradiol-1-S-glutathione [peroxisome]
   Genes: MGST2

1316. (No5)
   2.0276e-07 prot_O43708 [cytosol] + pmet_HMR_2113 [peroxisome] => 2-hydroxy-17beta-estradiol-1-S-glutathione [peroxisome]
   Genes: GSTZ1

1317. (No6)
   2.0276e-07 prot_P0CG30 [cytosol] + pmet_HMR_2113 [peroxisome] => 2-hydroxy-17beta-estradiol-1-S-glutathione [peroxisome]
   Genes: GSTT2B

1318. (No7)
   2.0276e-07 prot_P09488 [cytosol] + pmet_HMR_2113 [peroxisome] => 2-hydroxy-17beta-estradiol-1-S-glutathione [peroxisome]
   Genes: GSTM1

1319. (No8)
   2.0276e-07 prot_P46439 [cytosol] + pmet_HMR_2113 [peroxisome] => 2-hydroxy-17beta-estradiol-1-S-glutathione [peroxisome]
   Genes: GSTM5

1320. (No9)
   2.0276e-07 prot_P21266 [cytosol] + pmet_HMR_2113 [peroxisome] => 2-hydroxy-17beta-estradiol-1-S-glutathione [peroxisome]
   Genes: GSTM3

1321. (No10)
   2.0276e-07 prot_O14880 [cytosol] + pmet_HMR_2113 [peroxisome] => 2-hydroxy-17beta-estradiol-1-S-glutathione [peroxisome]
   Genes: MGST3

1322. (No11)
   2.0276e-07 prot_P78417 [cytosol] + pmet_HMR_2113 [peroxisome] => 2-hydroxy-17beta-estradiol-1-S-glutathione [peroxisome]
   Genes: GSTO1

1323. (No12)
   2.0276e-07 prot_O60760 [cytosol] + pmet_HMR_2113 [peroxisome] => 2-hydroxy-17beta-estradiol-1-S-glutathione [peroxisome]
   Genes: HPGDS

1324. (No13)
   2.0276e-07 prot_Q03013 [cytosol] + pmet_HMR_2113 [peroxisome] => 2-hydroxy-17beta-estradiol-1-S-glutathione [peroxisome]
   Genes: GSTM4

1325. (No14)
   2.0276e-07 prot_O15217 [cytosol] + pmet_HMR_2113 [peroxisome] => 2-hydroxy-17beta-estradiol-1-S-glutathione [peroxisome]
   Genes: GSTA4

1326. (No15)
   2.0276e-07 prot_Q16772 [cytosol] + pmet_HMR_2113 [peroxisome] => 2-hydroxy-17beta-estradiol-1-S-glutathione [peroxisome]
   Genes: GSTA3

1327. (No16)
   2.0276e-07 prot_Q7RTV2 [cytosol] + pmet_HMR_2113 [peroxisome] => 2-hydroxy-17beta-estradiol-1-S-glutathione [peroxisome]
   Genes: GSTA5

1328. (No17)
   2.0276e-07 prot_Q9Y2Q3 [cytosol] + pmet_HMR_2113 [peroxisome] => 2-hydroxy-17beta-estradiol-1-S-glutathione [peroxisome]
   Genes: GSTK1

1329. (No18)
   2.0276e-07 prot_P28161 [cytosol] + pmet_HMR_2113 [peroxisome] => 2-hydroxy-17beta-estradiol-1-S-glutathione [peroxisome]
   Genes: GSTM2

1330. (No19)
   2.0276e-07 prot_P08263 [cytosol] + pmet_HMR_2113 [peroxisome] => 2-hydroxy-17beta-estradiol-1-S-glutathione [peroxisome]
   Genes: GSTA1

1331. (No20)
   2.0276e-07 prot_P09210 [cytosol] + pmet_HMR_2113 [peroxisome] => 2-hydroxy-17beta-estradiol-1-S-glutathione [peroxisome]
   Genes: GSTA2

1332. (reversible) (No2)
   2.8935e-08 prot_Q9H4Y5 [cytosol] + pmet_HMR_2109_REV [peroxisome] => 17beta-estradiol-2,3-quinone [peroxisome] + GSH [peroxisome]
   Genes: GSTO2

1333. (reversible) (No3)
   2.8935e-08 prot_P09211 [cytosol] + pmet_HMR_2109_REV [peroxisome] => 17beta-estradiol-2,3-quinone [peroxisome] + GSH [peroxisome]
   Genes: GSTP1

1334. (reversible) (No4)
   2.8935e-08 prot_Q99735 [cytosol] + pmet_HMR_2109_REV [peroxisome] => 17beta-estradiol-2,3-quinone [peroxisome] + GSH [peroxisome]
   Genes: MGST2

1335. (reversible) (No5)
   2.8935e-08 prot_O43708 [cytosol] + pmet_HMR_2109_REV [peroxisome] => 17beta-estradiol-2,3-quinone [peroxisome] + GSH [peroxisome]
   Genes: GSTZ1

1336. (reversible) (No6)
   2.8935e-08 prot_P0CG30 [cytosol] + pmet_HMR_2109_REV [peroxisome] => 17beta-estradiol-2,3-quinone [peroxisome] + GSH [peroxisome]
   Genes: GSTT2B

1337. (reversible) (No7)
   2.8935e-08 prot_P09488 [cytosol] + pmet_HMR_2109_REV [peroxisome] => 17beta-estradiol-2,3-quinone [peroxisome] + GSH [peroxisome]
   Genes: GSTM1

1338. (reversible) (No8)
   2.8935e-08 prot_P46439 [cytosol] + pmet_HMR_2109_REV [peroxisome] => 17beta-estradiol-2,3-quinone [peroxisome] + GSH [peroxisome]
   Genes: GSTM5

1339. (reversible) (No9)
   2.8935e-08 prot_P21266 [cytosol] + pmet_HMR_2109_REV [peroxisome] => 17beta-estradiol-2,3-quinone [peroxisome] + GSH [peroxisome]
   Genes: GSTM3

1340. (reversible) (No10)
   2.8935e-08 prot_O14880 [cytosol] + pmet_HMR_2109_REV [peroxisome] => 17beta-estradiol-2,3-quinone [peroxisome] + GSH [peroxisome]
   Genes: MGST3

1341. (reversible) (No11)
   2.8935e-08 prot_P78417 [cytosol] + pmet_HMR_2109_REV [peroxisome] => 17beta-estradiol-2,3-quinone [peroxisome] + GSH [peroxisome]
   Genes: GSTO1

1342. (reversible) (No12)
   2.8935e-08 prot_O60760 [cytosol] + pmet_HMR_2109_REV [peroxisome] => 17beta-estradiol-2,3-quinone [peroxisome] + GSH [peroxisome]
   Genes: HPGDS

1343. (reversible) (No13)
   2.8935e-08 prot_Q03013 [cytosol] + pmet_HMR_2109_REV [peroxisome] => 17beta-estradiol-2,3-quinone [peroxisome] + GSH [peroxisome]
   Genes: GSTM4

1344. (reversible) (No14)
   2.8935e-08 prot_O15217 [cytosol] + pmet_HMR_2109_REV [peroxisome] => 17beta-estradiol-2,3-quinone [peroxisome] + GSH [peroxisome]
   Genes: GSTA4

1345. (reversible) (No15)
   2.8935e-08 prot_Q16772 [cytosol] + pmet_HMR_2109_REV [peroxisome] => 17beta-estradiol-2,3-quinone [peroxisome] + GSH [peroxisome]
   Genes: GSTA3

1346. (reversible) (No16)
   2.8935e-08 prot_Q7RTV2 [cytosol] + pmet_HMR_2109_REV [peroxisome] => 17beta-estradiol-2,3-quinone [peroxisome] + GSH [peroxisome]
   Genes: GSTA5

1347. (reversible) (No17)
   2.8935e-08 prot_Q9Y2Q3 [cytosol] + pmet_HMR_2109_REV [peroxisome] => 17beta-estradiol-2,3-quinone [peroxisome] + GSH [peroxisome]
   Genes: GSTK1

1348. (reversible) (No18)
   2.8935e-08 prot_P28161 [cytosol] + pmet_HMR_2109_REV [peroxisome] => 17beta-estradiol-2,3-quinone [peroxisome] + GSH [peroxisome]
   Genes: GSTM2

1349. (reversible) (No19)
   2.8935e-08 prot_P08263 [cytosol] + pmet_HMR_2109_REV [peroxisome] => 17beta-estradiol-2,3-quinone [peroxisome] + GSH [peroxisome]
   Genes: GSTA1

1350. (reversible) (No20)
   2.8935e-08 prot_P09210 [cytosol] + pmet_HMR_2109_REV [peroxisome] => 17beta-estradiol-2,3-quinone [peroxisome] + GSH [peroxisome]
   Genes: GSTA2

1351. (No2)
   2.0276e-07 prot_Q9H4Y5 [cytosol] + pmet_HMR_2109 [peroxisome] => 2-hydroxy-17beta-estradiol-4-S-glutathione [peroxisome]
   Genes: GSTO2

1352. (No3)
   2.0276e-07 prot_P09211 [cytosol] + pmet_HMR_2109 [peroxisome] => 2-hydroxy-17beta-estradiol-4-S-glutathione [peroxisome]
   Genes: GSTP1

1353. (No4)
   2.0276e-07 prot_Q99735 [cytosol] + pmet_HMR_2109 [peroxisome] => 2-hydroxy-17beta-estradiol-4-S-glutathione [peroxisome]
   Genes: MGST2

1354. (No5)
   2.0276e-07 prot_O43708 [cytosol] + pmet_HMR_2109 [peroxisome] => 2-hydroxy-17beta-estradiol-4-S-glutathione [peroxisome]
   Genes: GSTZ1

1355. (No6)
   2.0276e-07 prot_P0CG30 [cytosol] + pmet_HMR_2109 [peroxisome] => 2-hydroxy-17beta-estradiol-4-S-glutathione [peroxisome]
   Genes: GSTT2B

1356. (No7)
   2.0276e-07 prot_P09488 [cytosol] + pmet_HMR_2109 [peroxisome] => 2-hydroxy-17beta-estradiol-4-S-glutathione [peroxisome]
   Genes: GSTM1

1357. (No8)
   2.0276e-07 prot_P46439 [cytosol] + pmet_HMR_2109 [peroxisome] => 2-hydroxy-17beta-estradiol-4-S-glutathione [peroxisome]
   Genes: GSTM5

1358. (No9)
   2.0276e-07 prot_P21266 [cytosol] + pmet_HMR_2109 [peroxisome] => 2-hydroxy-17beta-estradiol-4-S-glutathione [peroxisome]
   Genes: GSTM3

1359. (No10)
   2.0276e-07 prot_O14880 [cytosol] + pmet_HMR_2109 [peroxisome] => 2-hydroxy-17beta-estradiol-4-S-glutathione [peroxisome]
   Genes: MGST3

1360. (No11)
   2.0276e-07 prot_P78417 [cytosol] + pmet_HMR_2109 [peroxisome] => 2-hydroxy-17beta-estradiol-4-S-glutathione [peroxisome]
   Genes: GSTO1

1361. (No12)
   2.0276e-07 prot_O60760 [cytosol] + pmet_HMR_2109 [peroxisome] => 2-hydroxy-17beta-estradiol-4-S-glutathione [peroxisome]
   Genes: HPGDS

1362. (No13)
   2.0276e-07 prot_Q03013 [cytosol] + pmet_HMR_2109 [peroxisome] => 2-hydroxy-17beta-estradiol-4-S-glutathione [peroxisome]
   Genes: GSTM4

1363. (No14)
   2.0276e-07 prot_O15217 [cytosol] + pmet_HMR_2109 [peroxisome] => 2-hydroxy-17beta-estradiol-4-S-glutathione [peroxisome]
   Genes: GSTA4

1364. (No15)
   2.0276e-07 prot_Q16772 [cytosol] + pmet_HMR_2109 [peroxisome] => 2-hydroxy-17beta-estradiol-4-S-glutathione [peroxisome]
   Genes: GSTA3

1365. (No16)
   2.0276e-07 prot_Q7RTV2 [cytosol] + pmet_HMR_2109 [peroxisome] => 2-hydroxy-17beta-estradiol-4-S-glutathione [peroxisome]
   Genes: GSTA5

1366. (No17)
   2.0276e-07 prot_Q9Y2Q3 [cytosol] + pmet_HMR_2109 [peroxisome] => 2-hydroxy-17beta-estradiol-4-S-glutathione [peroxisome]
   Genes: GSTK1

1367. (No18)
   2.0276e-07 prot_P28161 [cytosol] + pmet_HMR_2109 [peroxisome] => 2-hydroxy-17beta-estradiol-4-S-glutathione [peroxisome]
   Genes: GSTM2

1368. (No19)
   2.0276e-07 prot_P08263 [cytosol] + pmet_HMR_2109 [peroxisome] => 2-hydroxy-17beta-estradiol-4-S-glutathione [peroxisome]
   Genes: GSTA1

1369. (No20)
   2.0276e-07 prot_P09210 [cytosol] + pmet_HMR_2109 [peroxisome] => 2-hydroxy-17beta-estradiol-4-S-glutathione [peroxisome]
   Genes: GSTA2

1370. (reversible) (No2)
   2.8935e-08 prot_Q9H4Y5 [cytosol] + pmet_HMR_2098_REV [peroxisome] => 17beta-estradiol-3,4-quinone [peroxisome] + GSH [peroxisome]
   Genes: GSTO2

1371. (reversible) (No3)
   2.8935e-08 prot_P09211 [cytosol] + pmet_HMR_2098_REV [peroxisome] => 17beta-estradiol-3,4-quinone [peroxisome] + GSH [peroxisome]
   Genes: GSTP1

1372. (reversible) (No4)
   2.8935e-08 prot_Q99735 [cytosol] + pmet_HMR_2098_REV [peroxisome] => 17beta-estradiol-3,4-quinone [peroxisome] + GSH [peroxisome]
   Genes: MGST2

1373. (reversible) (No5)
   2.8935e-08 prot_O43708 [cytosol] + pmet_HMR_2098_REV [peroxisome] => 17beta-estradiol-3,4-quinone [peroxisome] + GSH [peroxisome]
   Genes: GSTZ1

1374. (reversible) (No6)
   2.8935e-08 prot_P0CG30 [cytosol] + pmet_HMR_2098_REV [peroxisome] => 17beta-estradiol-3,4-quinone [peroxisome] + GSH [peroxisome]
   Genes: GSTT2B

1375. (reversible) (No7)
   2.8935e-08 prot_P09488 [cytosol] + pmet_HMR_2098_REV [peroxisome] => 17beta-estradiol-3,4-quinone [peroxisome] + GSH [peroxisome]
   Genes: GSTM1

1376. (reversible) (No8)
   2.8935e-08 prot_P46439 [cytosol] + pmet_HMR_2098_REV [peroxisome] => 17beta-estradiol-3,4-quinone [peroxisome] + GSH [peroxisome]
   Genes: GSTM5

1377. (reversible) (No9)
   2.8935e-08 prot_P21266 [cytosol] + pmet_HMR_2098_REV [peroxisome] => 17beta-estradiol-3,4-quinone [peroxisome] + GSH [peroxisome]
   Genes: GSTM3

1378. (reversible) (No10)
   2.8935e-08 prot_O14880 [cytosol] + pmet_HMR_2098_REV [peroxisome] => 17beta-estradiol-3,4-quinone [peroxisome] + GSH [peroxisome]
   Genes: MGST3

1379. (reversible) (No11)
   2.8935e-08 prot_P78417 [cytosol] + pmet_HMR_2098_REV [peroxisome] => 17beta-estradiol-3,4-quinone [peroxisome] + GSH [peroxisome]
   Genes: GSTO1

1380. (reversible) (No12)
   2.8935e-08 prot_O60760 [cytosol] + pmet_HMR_2098_REV [peroxisome] => 17beta-estradiol-3,4-quinone [peroxisome] + GSH [peroxisome]
   Genes: HPGDS

1381. (reversible) (No13)
   2.8935e-08 prot_Q03013 [cytosol] + pmet_HMR_2098_REV [peroxisome] => 17beta-estradiol-3,4-quinone [peroxisome] + GSH [peroxisome]
   Genes: GSTM4

1382. (reversible) (No14)
   2.8935e-08 prot_O15217 [cytosol] + pmet_HMR_2098_REV [peroxisome] => 17beta-estradiol-3,4-quinone [peroxisome] + GSH [peroxisome]
   Genes: GSTA4

1383. (reversible) (No15)
   2.8935e-08 prot_Q16772 [cytosol] + pmet_HMR_2098_REV [peroxisome] => 17beta-estradiol-3,4-quinone [peroxisome] + GSH [peroxisome]
   Genes: GSTA3

1384. (reversible) (No16)
   2.8935e-08 prot_Q7RTV2 [cytosol] + pmet_HMR_2098_REV [peroxisome] => 17beta-estradiol-3,4-quinone [peroxisome] + GSH [peroxisome]
   Genes: GSTA5

1385. (reversible) (No17)
   2.8935e-08 prot_Q9Y2Q3 [cytosol] + pmet_HMR_2098_REV [peroxisome] => 17beta-estradiol-3,4-quinone [peroxisome] + GSH [peroxisome]
   Genes: GSTK1

1386. (reversible) (No18)
   2.8935e-08 prot_P28161 [cytosol] + pmet_HMR_2098_REV [peroxisome] => 17beta-estradiol-3,4-quinone [peroxisome] + GSH [peroxisome]
   Genes: GSTM2

1387. (reversible) (No19)
   2.8935e-08 prot_P08263 [cytosol] + pmet_HMR_2098_REV [peroxisome] => 17beta-estradiol-3,4-quinone [peroxisome] + GSH [peroxisome]
   Genes: GSTA1

1388. (reversible) (No20)
   2.8935e-08 prot_P09210 [cytosol] + pmet_HMR_2098_REV [peroxisome] => 17beta-estradiol-3,4-quinone [peroxisome] + GSH [peroxisome]
   Genes: GSTA2

1389. (No2)
   2.0276e-07 prot_Q9H4Y5 [cytosol] + pmet_HMR_2098 [peroxisome] => 4-hydroxy-17beta-estradiol-2-S-glutathione [peroxisome]
   Genes: GSTO2

1390. (No3)
   2.0276e-07 prot_P09211 [cytosol] + pmet_HMR_2098 [peroxisome] => 4-hydroxy-17beta-estradiol-2-S-glutathione [peroxisome]
   Genes: GSTP1

1391. (No4)
   2.0276e-07 prot_Q99735 [cytosol] + pmet_HMR_2098 [peroxisome] => 4-hydroxy-17beta-estradiol-2-S-glutathione [peroxisome]
   Genes: MGST2

1392. (No5)
   2.0276e-07 prot_O43708 [cytosol] + pmet_HMR_2098 [peroxisome] => 4-hydroxy-17beta-estradiol-2-S-glutathione [peroxisome]
   Genes: GSTZ1

1393. (No6)
   2.0276e-07 prot_P0CG30 [cytosol] + pmet_HMR_2098 [peroxisome] => 4-hydroxy-17beta-estradiol-2-S-glutathione [peroxisome]
   Genes: GSTT2B

1394. (No7)
   2.0276e-07 prot_P09488 [cytosol] + pmet_HMR_2098 [peroxisome] => 4-hydroxy-17beta-estradiol-2-S-glutathione [peroxisome]
   Genes: GSTM1

1395. (No8)
   2.0276e-07 prot_P46439 [cytosol] + pmet_HMR_2098 [peroxisome] => 4-hydroxy-17beta-estradiol-2-S-glutathione [peroxisome]
   Genes: GSTM5

1396. (No9)
   2.0276e-07 prot_P21266 [cytosol] + pmet_HMR_2098 [peroxisome] => 4-hydroxy-17beta-estradiol-2-S-glutathione [peroxisome]
   Genes: GSTM3

1397. (No10)
   2.0276e-07 prot_O14880 [cytosol] + pmet_HMR_2098 [peroxisome] => 4-hydroxy-17beta-estradiol-2-S-glutathione [peroxisome]
   Genes: MGST3

1398. (No11)
   2.0276e-07 prot_P78417 [cytosol] + pmet_HMR_2098 [peroxisome] => 4-hydroxy-17beta-estradiol-2-S-glutathione [peroxisome]
   Genes: GSTO1

1399. (No12)
   2.0276e-07 prot_O60760 [cytosol] + pmet_HMR_2098 [peroxisome] => 4-hydroxy-17beta-estradiol-2-S-glutathione [peroxisome]
   Genes: HPGDS

1400. (No13)
   2.0276e-07 prot_Q03013 [cytosol] + pmet_HMR_2098 [peroxisome] => 4-hydroxy-17beta-estradiol-2-S-glutathione [peroxisome]
   Genes: GSTM4

1401. (No14)
   2.0276e-07 prot_O15217 [cytosol] + pmet_HMR_2098 [peroxisome] => 4-hydroxy-17beta-estradiol-2-S-glutathione [peroxisome]
   Genes: GSTA4

1402. (No15)
   2.0276e-07 prot_Q16772 [cytosol] + pmet_HMR_2098 [peroxisome] => 4-hydroxy-17beta-estradiol-2-S-glutathione [peroxisome]
   Genes: GSTA3

1403. (No16)
   2.0276e-07 prot_Q7RTV2 [cytosol] + pmet_HMR_2098 [peroxisome] => 4-hydroxy-17beta-estradiol-2-S-glutathione [peroxisome]
   Genes: GSTA5

1404. (No17)
   2.0276e-07 prot_Q9Y2Q3 [cytosol] + pmet_HMR_2098 [peroxisome] => 4-hydroxy-17beta-estradiol-2-S-glutathione [peroxisome]
   Genes: GSTK1

1405. (No18)
   2.0276e-07 prot_P28161 [cytosol] + pmet_HMR_2098 [peroxisome] => 4-hydroxy-17beta-estradiol-2-S-glutathione [peroxisome]
   Genes: GSTM2

1406. (No19)
   2.0276e-07 prot_P08263 [cytosol] + pmet_HMR_2098 [peroxisome] => 4-hydroxy-17beta-estradiol-2-S-glutathione [peroxisome]
   Genes: GSTA1

1407. (No20)
   2.0276e-07 prot_P09210 [cytosol] + pmet_HMR_2098 [peroxisome] => 4-hydroxy-17beta-estradiol-2-S-glutathione [peroxisome]
   Genes: GSTA2

1408. (No2)
   2.8935e-08 prot_Q9H4Y5 [cytosol] + pmet_HMR_2075 [peroxisome] => estrone-2,3-quinone [peroxisome] + GSH [peroxisome]
   Genes: GSTO2

1409. (No3)
   2.8935e-08 prot_P09211 [cytosol] + pmet_HMR_2075 [peroxisome] => estrone-2,3-quinone [peroxisome] + GSH [peroxisome]
   Genes: GSTP1

1410. (No4)
   2.8935e-08 prot_Q99735 [cytosol] + pmet_HMR_2075 [peroxisome] => estrone-2,3-quinone [peroxisome] + GSH [peroxisome]
   Genes: MGST2

1411. (No5)
   2.8935e-08 prot_O43708 [cytosol] + pmet_HMR_2075 [peroxisome] => estrone-2,3-quinone [peroxisome] + GSH [peroxisome]
   Genes: GSTZ1

1412. (No6)
   2.8935e-08 prot_P0CG30 [cytosol] + pmet_HMR_2075 [peroxisome] => estrone-2,3-quinone [peroxisome] + GSH [peroxisome]
   Genes: GSTT2B

1413. (No7)
   2.8935e-08 prot_P09488 [cytosol] + pmet_HMR_2075 [peroxisome] => estrone-2,3-quinone [peroxisome] + GSH [peroxisome]
   Genes: GSTM1

1414. (No8)
   2.8935e-08 prot_P46439 [cytosol] + pmet_HMR_2075 [peroxisome] => estrone-2,3-quinone [peroxisome] + GSH [peroxisome]
   Genes: GSTM5

1415. (No9)
   2.8935e-08 prot_P21266 [cytosol] + pmet_HMR_2075 [peroxisome] => estrone-2,3-quinone [peroxisome] + GSH [peroxisome]
   Genes: GSTM3

1416. (No10)
   2.8935e-08 prot_O14880 [cytosol] + pmet_HMR_2075 [peroxisome] => estrone-2,3-quinone [peroxisome] + GSH [peroxisome]
   Genes: MGST3

1417. (No11)
   2.8935e-08 prot_P78417 [cytosol] + pmet_HMR_2075 [peroxisome] => estrone-2,3-quinone [peroxisome] + GSH [peroxisome]
   Genes: GSTO1

1418. (No12)
   2.8935e-08 prot_O60760 [cytosol] + pmet_HMR_2075 [peroxisome] => estrone-2,3-quinone [peroxisome] + GSH [peroxisome]
   Genes: HPGDS

1419. (No13)
   2.8935e-08 prot_Q03013 [cytosol] + pmet_HMR_2075 [peroxisome] => estrone-2,3-quinone [peroxisome] + GSH [peroxisome]
   Genes: GSTM4

1420. (No14)
   2.8935e-08 prot_O15217 [cytosol] + pmet_HMR_2075 [peroxisome] => estrone-2,3-quinone [peroxisome] + GSH [peroxisome]
   Genes: GSTA4

1421. (No15)
   2.8935e-08 prot_Q16772 [cytosol] + pmet_HMR_2075 [peroxisome] => estrone-2,3-quinone [peroxisome] + GSH [peroxisome]
   Genes: GSTA3

1422. (No16)
   2.8935e-08 prot_Q7RTV2 [cytosol] + pmet_HMR_2075 [peroxisome] => estrone-2,3-quinone [peroxisome] + GSH [peroxisome]
   Genes: GSTA5

1423. (No17)
   2.8935e-08 prot_Q9Y2Q3 [cytosol] + pmet_HMR_2075 [peroxisome] => estrone-2,3-quinone [peroxisome] + GSH [peroxisome]
   Genes: GSTK1

1424. (No18)
   2.8935e-08 prot_P28161 [cytosol] + pmet_HMR_2075 [peroxisome] => estrone-2,3-quinone [peroxisome] + GSH [peroxisome]
   Genes: GSTM2

1425. (No19)
   2.8935e-08 prot_P08263 [cytosol] + pmet_HMR_2075 [peroxisome] => estrone-2,3-quinone [peroxisome] + GSH [peroxisome]
   Genes: GSTA1

1426. (No20)
   2.8935e-08 prot_P09210 [cytosol] + pmet_HMR_2075 [peroxisome] => estrone-2,3-quinone [peroxisome] + GSH [peroxisome]
   Genes: GSTA2

1427. (reversible) (No2)
   2.0276e-07 prot_Q9H4Y5 [cytosol] + pmet_HMR_2075_REV [peroxisome] => 2-hydroxyestrone-4-S-glutathione [peroxisome]
   Genes: GSTO2

1428. (reversible) (No3)
   2.0276e-07 prot_P09211 [cytosol] + pmet_HMR_2075_REV [peroxisome] => 2-hydroxyestrone-4-S-glutathione [peroxisome]
   Genes: GSTP1

1429. (reversible) (No4)
   2.0276e-07 prot_Q99735 [cytosol] + pmet_HMR_2075_REV [peroxisome] => 2-hydroxyestrone-4-S-glutathione [peroxisome]
   Genes: MGST2

1430. (reversible) (No5)
   2.0276e-07 prot_O43708 [cytosol] + pmet_HMR_2075_REV [peroxisome] => 2-hydroxyestrone-4-S-glutathione [peroxisome]
   Genes: GSTZ1

1431. (reversible) (No6)
   2.0276e-07 prot_P0CG30 [cytosol] + pmet_HMR_2075_REV [peroxisome] => 2-hydroxyestrone-4-S-glutathione [peroxisome]
   Genes: GSTT2B

1432. (reversible) (No7)
   2.0276e-07 prot_P09488 [cytosol] + pmet_HMR_2075_REV [peroxisome] => 2-hydroxyestrone-4-S-glutathione [peroxisome]
   Genes: GSTM1

1433. (reversible) (No8)
   2.0276e-07 prot_P46439 [cytosol] + pmet_HMR_2075_REV [peroxisome] => 2-hydroxyestrone-4-S-glutathione [peroxisome]
   Genes: GSTM5

1434. (reversible) (No9)
   2.0276e-07 prot_P21266 [cytosol] + pmet_HMR_2075_REV [peroxisome] => 2-hydroxyestrone-4-S-glutathione [peroxisome]
   Genes: GSTM3

1435. (reversible) (No10)
   2.0276e-07 prot_O14880 [cytosol] + pmet_HMR_2075_REV [peroxisome] => 2-hydroxyestrone-4-S-glutathione [peroxisome]
   Genes: MGST3

1436. (reversible) (No11)
   2.0276e-07 prot_P78417 [cytosol] + pmet_HMR_2075_REV [peroxisome] => 2-hydroxyestrone-4-S-glutathione [peroxisome]
   Genes: GSTO1

1437. (reversible) (No12)
   2.0276e-07 prot_O60760 [cytosol] + pmet_HMR_2075_REV [peroxisome] => 2-hydroxyestrone-4-S-glutathione [peroxisome]
   Genes: HPGDS

1438. (reversible) (No13)
   2.0276e-07 prot_Q03013 [cytosol] + pmet_HMR_2075_REV [peroxisome] => 2-hydroxyestrone-4-S-glutathione [peroxisome]
   Genes: GSTM4

1439. (reversible) (No14)
   2.0276e-07 prot_O15217 [cytosol] + pmet_HMR_2075_REV [peroxisome] => 2-hydroxyestrone-4-S-glutathione [peroxisome]
   Genes: GSTA4

1440. (reversible) (No15)
   2.0276e-07 prot_Q16772 [cytosol] + pmet_HMR_2075_REV [peroxisome] => 2-hydroxyestrone-4-S-glutathione [peroxisome]
   Genes: GSTA3

1441. (reversible) (No16)
   2.0276e-07 prot_Q7RTV2 [cytosol] + pmet_HMR_2075_REV [peroxisome] => 2-hydroxyestrone-4-S-glutathione [peroxisome]
   Genes: GSTA5

1442. (reversible) (No17)
   2.0276e-07 prot_Q9Y2Q3 [cytosol] + pmet_HMR_2075_REV [peroxisome] => 2-hydroxyestrone-4-S-glutathione [peroxisome]
   Genes: GSTK1

1443. (reversible) (No18)
   2.0276e-07 prot_P28161 [cytosol] + pmet_HMR_2075_REV [peroxisome] => 2-hydroxyestrone-4-S-glutathione [peroxisome]
   Genes: GSTM2

1444. (reversible) (No19)
   2.0276e-07 prot_P08263 [cytosol] + pmet_HMR_2075_REV [peroxisome] => 2-hydroxyestrone-4-S-glutathione [peroxisome]
   Genes: GSTA1

1445. (reversible) (No20)
   2.0276e-07 prot_P09210 [cytosol] + pmet_HMR_2075_REV [peroxisome] => 2-hydroxyestrone-4-S-glutathione [peroxisome]
   Genes: GSTA2

1446. (No2)
   2.8935e-08 prot_Q9H4Y5 [cytosol] + pmet_HMR_2071 [peroxisome] => estrone-2,3-quinone [peroxisome] + GSH [peroxisome]
   Genes: GSTO2

1447. (No3)
   2.8935e-08 prot_P09211 [cytosol] + pmet_HMR_2071 [peroxisome] => estrone-2,3-quinone [peroxisome] + GSH [peroxisome]
   Genes: GSTP1

1448. (No4)
   2.8935e-08 prot_Q99735 [cytosol] + pmet_HMR_2071 [peroxisome] => estrone-2,3-quinone [peroxisome] + GSH [peroxisome]
   Genes: MGST2

1449. (No5)
   2.8935e-08 prot_O43708 [cytosol] + pmet_HMR_2071 [peroxisome] => estrone-2,3-quinone [peroxisome] + GSH [peroxisome]
   Genes: GSTZ1

1450. (No6)
   2.8935e-08 prot_P0CG30 [cytosol] + pmet_HMR_2071 [peroxisome] => estrone-2,3-quinone [peroxisome] + GSH [peroxisome]
   Genes: GSTT2B

1451. (No7)
   2.8935e-08 prot_P09488 [cytosol] + pmet_HMR_2071 [peroxisome] => estrone-2,3-quinone [peroxisome] + GSH [peroxisome]
   Genes: GSTM1

1452. (No8)
   2.8935e-08 prot_P46439 [cytosol] + pmet_HMR_2071 [peroxisome] => estrone-2,3-quinone [peroxisome] + GSH [peroxisome]
   Genes: GSTM5

1453. (No9)
   2.8935e-08 prot_P21266 [cytosol] + pmet_HMR_2071 [peroxisome] => estrone-2,3-quinone [peroxisome] + GSH [peroxisome]
   Genes: GSTM3

1454. (No10)
   2.8935e-08 prot_O14880 [cytosol] + pmet_HMR_2071 [peroxisome] => estrone-2,3-quinone [peroxisome] + GSH [peroxisome]
   Genes: MGST3

1455. (No11)
   2.8935e-08 prot_P78417 [cytosol] + pmet_HMR_2071 [peroxisome] => estrone-2,3-quinone [peroxisome] + GSH [peroxisome]
   Genes: GSTO1

1456. (No12)
   2.8935e-08 prot_O60760 [cytosol] + pmet_HMR_2071 [peroxisome] => estrone-2,3-quinone [peroxisome] + GSH [peroxisome]
   Genes: HPGDS

1457. (No13)
   2.8935e-08 prot_Q03013 [cytosol] + pmet_HMR_2071 [peroxisome] => estrone-2,3-quinone [peroxisome] + GSH [peroxisome]
   Genes: GSTM4

1458. (No14)
   2.8935e-08 prot_O15217 [cytosol] + pmet_HMR_2071 [peroxisome] => estrone-2,3-quinone [peroxisome] + GSH [peroxisome]
   Genes: GSTA4

1459. (No15)
   2.8935e-08 prot_Q16772 [cytosol] + pmet_HMR_2071 [peroxisome] => estrone-2,3-quinone [peroxisome] + GSH [peroxisome]
   Genes: GSTA3

1460. (No16)
   2.8935e-08 prot_Q7RTV2 [cytosol] + pmet_HMR_2071 [peroxisome] => estrone-2,3-quinone [peroxisome] + GSH [peroxisome]
   Genes: GSTA5

1461. (No17)
   2.8935e-08 prot_Q9Y2Q3 [cytosol] + pmet_HMR_2071 [peroxisome] => estrone-2,3-quinone [peroxisome] + GSH [peroxisome]
   Genes: GSTK1

1462. (No18)
   2.8935e-08 prot_P28161 [cytosol] + pmet_HMR_2071 [peroxisome] => estrone-2,3-quinone [peroxisome] + GSH [peroxisome]
   Genes: GSTM2

1463. (No19)
   2.8935e-08 prot_P08263 [cytosol] + pmet_HMR_2071 [peroxisome] => estrone-2,3-quinone [peroxisome] + GSH [peroxisome]
   Genes: GSTA1

1464. (No20)
   2.8935e-08 prot_P09210 [cytosol] + pmet_HMR_2071 [peroxisome] => estrone-2,3-quinone [peroxisome] + GSH [peroxisome]
   Genes: GSTA2

1465. (arm)
   17beta-estradiol-3,4-semiquinone + 2 H2O => pmet_HMR_2089  (lysosome)
   Genes: MPO or TPO or PRDX6 or EPX or LPO

1466. (No1)
   8.6806e-07 prot_P05164 [cytosol] + pmet_HMR_2089 [lysosome] => 4-hydroxy-17beta-estradiol [lysosome] + H2O2 [lysosome]
   Genes: MPO

1467. (reversible) (arm)
   4-hydroxy-17beta-estradiol + H2O2 => pmet_HMR_2089_REV  (lysosome)
   Genes: MPO or TPO or PRDX6 or EPX or LPO

1468. (reversible) (No1)
   8.6806e-07 prot_P05164 [cytosol] + pmet_HMR_2089_REV [lysosome] => 17beta-estradiol-3,4-semiquinone [lysosome] + 2 H2O [lysosome]
   Genes: MPO

1469. (reversible) (No2)
   8.0283e-06 prot_P07202 [cytosol] + pmet_HMR_2089_REV [lysosome] => 17beta-estradiol-3,4-semiquinone [lysosome] + 2 H2O [lysosome]
   Genes: TPO

1470. (reversible) (No3)
   6.4152e-06 prot_P30041 [cytosol] + pmet_HMR_2089_REV [lysosome] => 17beta-estradiol-3,4-semiquinone [lysosome] + 2 H2O [lysosome]
   Genes: PRDX6

1471. (reversible) (No4)
   2.0425e-05 prot_P11678 [cytosol] + pmet_HMR_2089_REV [lysosome] => 17beta-estradiol-3,4-semiquinone [lysosome] + 2 H2O [lysosome]
   Genes: EPX

1472. (reversible) (No5)
   2.0425e-05 prot_P22079 [cytosol] + pmet_HMR_2089_REV [lysosome] => 17beta-estradiol-3,4-semiquinone [lysosome] + 2 H2O [lysosome]
   Genes: LPO

1473. (No2)
   8.0283e-06 prot_P07202 [cytosol] + pmet_HMR_2089 [lysosome] => 4-hydroxy-17beta-estradiol [lysosome] + H2O2 [lysosome]
   Genes: TPO

1474. (No3)
   6.4152e-06 prot_P30041 [cytosol] + pmet_HMR_2089 [lysosome] => 4-hydroxy-17beta-estradiol [lysosome] + H2O2 [lysosome]
   Genes: PRDX6

1475. (No4)
   2.0425e-05 prot_P11678 [cytosol] + pmet_HMR_2089 [lysosome] => 4-hydroxy-17beta-estradiol [lysosome] + H2O2 [lysosome]
   Genes: EPX

1476. (No5)
   2.0425e-05 prot_P22079 [cytosol] + pmet_HMR_2089 [lysosome] => 4-hydroxy-17beta-estradiol [lysosome] + H2O2 [lysosome]
   Genes: LPO

1477. (arm)
   17beta-estradiol-2,3-semiquinone + 2 H2O => pmet_HMR_2100  (lysosome)
   Genes: MPO or TPO or PRDX6 or EPX or LPO

1478. (No1)
   8.6806e-07 prot_P05164 [cytosol] + pmet_HMR_2100 [lysosome] => 2-hydroxyestradiol-17beta [lysosome] + H+ [lysosome] + H2O2 [lysosome]
   Genes: MPO

1479. (reversible) (arm)
   2-hydroxyestradiol-17beta + H+ + H2O2 => pmet_HMR_2100_REV  (lysosome)
   Genes: MPO or TPO or PRDX6 or EPX or LPO

1480. (reversible) (No1)
   8.6806e-07 prot_P05164 [cytosol] + pmet_HMR_2100_REV [lysosome] => 17beta-estradiol-2,3-semiquinone [lysosome] + 2 H2O [lysosome]
   Genes: MPO

1481. (reversible) (No2)
   8.0283e-06 prot_P07202 [cytosol] + pmet_HMR_2100_REV [lysosome] => 17beta-estradiol-2,3-semiquinone [lysosome] + 2 H2O [lysosome]
   Genes: TPO

1482. (reversible) (No3)
   6.4152e-06 prot_P30041 [cytosol] + pmet_HMR_2100_REV [lysosome] => 17beta-estradiol-2,3-semiquinone [lysosome] + 2 H2O [lysosome]
   Genes: PRDX6

1483. (reversible) (No4)
   2.0425e-05 prot_P11678 [cytosol] + pmet_HMR_2100_REV [lysosome] => 17beta-estradiol-2,3-semiquinone [lysosome] + 2 H2O [lysosome]
   Genes: EPX

1484. (reversible) (No5)
   2.0425e-05 prot_P22079 [cytosol] + pmet_HMR_2100_REV [lysosome] => 17beta-estradiol-2,3-semiquinone [lysosome] + 2 H2O [lysosome]
   Genes: LPO

1485. (No2)
   8.0283e-06 prot_P07202 [cytosol] + pmet_HMR_2100 [lysosome] => 2-hydroxyestradiol-17beta [lysosome] + H+ [lysosome] + H2O2 [lysosome]
   Genes: TPO

1486. (No3)
   6.4152e-06 prot_P30041 [cytosol] + pmet_HMR_2100 [lysosome] => 2-hydroxyestradiol-17beta [lysosome] + H+ [lysosome] + H2O2 [lysosome]
   Genes: PRDX6

1487. (No4)
   2.0425e-05 prot_P11678 [cytosol] + pmet_HMR_2100 [lysosome] => 2-hydroxyestradiol-17beta [lysosome] + H+ [lysosome] + H2O2 [lysosome]
   Genes: EPX

1488. (No5)
   2.0425e-05 prot_P22079 [cytosol] + pmet_HMR_2100 [lysosome] => 2-hydroxyestradiol-17beta [lysosome] + H+ [lysosome] + H2O2 [lysosome]
   Genes: LPO

Subsystem: Estrogen metabolism